Frankia sp. Ccl3 SEED model (ModelSEED/ProjectNotebooks): Common Pathway For Synthesis of Aromatic Compounds (DAHP synthase to chorismate)
Organism: Frankia sp.
7 reactions and 12 genes.

- NADP + Shikimate ⇌ NADPH + H+ + 3-Dehydroshikimate in the cytosol. Shikimate:NADP+ 5-oxidoreductase (EC 1.1.1.25), encoded by peg.3173 or peg.425.
- H2O + Phosphoenolpyruvate + D-Erythrose4-phosphate → Phosphate + H+ + DAHP in the cytosol. Phosphoenolpyruvate:D-erythrose-4-phosphate (EC 2.5.1.54), encoded by peg.3046 or peg.3770.
- DAHP → Phosphate + H+ + 5-Dehydroquinate in the cytosol. 2-Dehydro-3-deoxy-D-arabino-heptonate 7-phosphate phosphate-lyase (EC 4.2.3.4), encoded by peg.2047 or peg.3169 or peg.4159 or peg.426.
- 5-Dehydroquinate → H2O + 3-Dehydroshikimate in the cytosol. 3-Dehydroquinate hydro-lyase (EC 4.2.1.10), encoded by peg.420.
- ATP + Shikimate ⇌ ADP + 3-phosphoshikimate in the cytosol. ATP:shikimate 3-phosphotransferase (EC 2.7.1.71), encoded by peg.3170.
- Phosphoenolpyruvate + 3-phosphoshikimate ⇌ Phosphate + H+ + 5-O--1-Carboxyvinyl-3-phosphoshikimate in the cytosol. Phosphoenolpyruvate:3-phosphoshikimate (EC 2.5.1.19), encoded by peg.3727.
- 5-O--1-Carboxyvinyl-3-phosphoshikimate → Phosphate + H+ + Chorismate in the cytosol. 5-O-(1-Carboxyvinyl)-3-phosphoshikimate phosphate-lyase (EC 4.2.3.5), encoded by peg.3171.